Organism: Homo sapiens
Evidence: text mining, prediction, high-throughput screens or automatic expansion of pathway diagrams; not curated as such by hand

Text-mined or predicted regulation:
1. Transcription factors without a cited paper, each regulates transcription of [this gene product]: CTCF [ENCODE-proximal, PAZAR, DoRothEA confidence D]; E2F4, ETS1, TFAP2C [PAZAR, DoRothEA confidence D]; YY1 [ENCODE-proximal]

Target: ZNF25
Identifier: P17030
Protein name: Zinc finger protein 25